L-phenylalanine degradation in Nocardia amikacinitolerans

Class: Amino-acid degradation. Proteins placed by automatic annotation (unreviewed entries).

Other members. Genes: SAMN04244553_3055 (A0A285LDI1)
